L-homocysteine biosynthesis in Fulvimarina pelagi HTCC2506

Class: Amino-acid biosynthesis. Proteins placed by automatic annotation (unreviewed entries).

Sub-pathway: L-homocysteine from S-adenosyl-L-homocysteine
Step 1 of 1: adenosylhomocysteinase (EC 3.13.2.1). Genes: ahcY (FP2506_07431, Q0G6R0)
  S-adenosyl-L-homocysteine + H2O = L-homocysteine + adenosine [RHEA:21708]
